Organism: Lactuca sativa
Source: MapMan bin assignment (PLAZA 5.0)

Chloroplast-tRNA adenosine deaminase (2):
Lsat_1_v5_gn_8_38000, Lsat_1_v5_gn_4_20360

MapMan bin: RNA processing > organelle machinery > RNA modification > A-to-I RNA editing
Identifier: 16.11.3.4
Parent bin: RNA processing > organelle machinery > RNA modification
Child terms with annotated genes: RNA processing > organelle machinery > RNA modification > A-to-I RNA editing > chloroplast-tRNA adenosine deaminase (2)
